Organism: Rubritalea squalenifaciens DSM 18772. Proteins placed by automatic annotation (unreviewed entries).

Sub-pathway: D-glyceraldehyde 3-phosphate and glycerone phosphate from D-glucose
Step 2 of 4: glucose-6-phosphate isomerase (EC 5.3.1.9). Genes: pgi (SAMN02745181_1467, A0A1M6HGJ7)
  alpha-D-glucose 6-phosphate = beta-D-fructose 6-phosphate [RHEA:11816]
Step 3 of 4: 6-phosphofructokinase (EC 2.7.1.11). Genes: pfkA (SAMN02745181_0762, A0A1M6DJW6), pfkA (SAMN02745181_1768, A0A1M6IDB9)
  beta-D-fructose 6-phosphate + ATP = beta-D-fructose 1,6-bisphosphate + ADP + H(+) [RHEA:16109]
Step 4 of 4: fructose-bisphosphate aldolase (EC 4.1.2.13). Genes: SAMN02745181_3057 (A0A1M6P2V7)
  beta-D-fructose 1,6-bisphosphate = D-glyceraldehyde 3-phosphate + dihydroxyacetone phosphate [RHEA:14729]

Sub-pathway: D-glyceraldehyde 3-phosphate from glycerone phosphate
Step 1 of 1: triose-phosphate isomerase (EC 5.3.1.1). Genes: tpiA (SAMN02745181_3712, A0A1M6RY85)
  D-glyceraldehyde 3-phosphate = dihydroxyacetone phosphate [RHEA:18585]

Sub-pathway: pyruvate from D-glyceraldehyde 3-phosphate
Step 2 of 5: phosphoglycerate kinase (EC 2.7.2.3). Genes: pgk (SAMN02745181_3711, A0A1M6RXH9)
  (2R)-3-phosphoglycerate + ATP = (2R)-3-phospho-glyceroyl phosphate + ADP [RHEA:14801]
Step 3 of 5: phosphoglycerate mutase (2,3-diphosphoglycerate-dependent) (EC 5.4.2.11); phosphoglycerate mutase (2,3-diphosphoglycerate-independent) (EC 5.4.2.12). Genes: gpmI (SAMN02745181_1647, A0A1M6I0X2)
  (2R)-2-phosphoglycerate = (2R)-3-phosphoglycerate [RHEA:15901]
Step 4 of 5: phosphopyruvate hydratase (EC 4.2.1.11). Genes: eno (SAMN02745181_2746, A0A1M6MIP7)
  (2R)-2-phosphoglycerate = phosphoenolpyruvate + H2O [RHEA:10164]
Step 5 of 5: pyruvate kinase (EC 2.7.1.40). Genes: SAMN02745181_2325 (A0A1M6L8H5)
  pyruvate + ATP = phosphoenolpyruvate + ADP + H(+) [RHEA:18157]

Pathway: glycolysis (carbohydrate degradation) in Rubritalea squalenifaciens DSM 18772.
